Acetyl-CoA biosynthesis in Starkeya nomas

Class: Metabolic intermediate biosynthesis. Proteins placed by automatic annotation (unreviewed entries).

Sub-pathway: acetyl-CoA from acetate
Step 1 of 2: acetate kinase (EC 2.7.2.1). Genes: pduW (STARVERO_02426, A0A5S9P6Y6)
  acetate + ATP = acetyl phosphate + ADP [RHEA:11352]
